Galactose metabolism - Pectobacterium parmentieri RNS 08-42-1A
KEGG pathway ppar00052
Organism: Pectobacterium parmentieri RNS 08-42-1A (Prokaryotes > Bacteria > Enterobacteria > Pectobacterium)
Genes are placed on KEGG's reference pathway by orthology. The organism may not use every step.
Class: Metabolism > Carbohydrate metabolism

[Galactose degradation, Leloir pathway, galactose => alpha-D-glucose-1P (module M00632, complete in this genome)]
1. D-Galactose <=> alpha-D-Galactose (R10619, EC 5.1.3.3). Catalysed by aldose 1-epimerase: A8F97_03350.
2. alpha-D-Galactose => alpha-D-Galactose 1-phosphate. ATP + alpha-D-Galactose <=> ADP + alpha-D-Galactose 1-phosphate (R01092, EC 2.7.1.6). Catalysed by galactokinase: A8F97_12240.
3. alpha-D-Galactose 1-phosphate + UDP-glucose <=> UDP-alpha-D-galactose + D-Glucose 1-phosphate. UDP-glucose + alpha-D-Galactose 1-phosphate <=> D-Glucose 1-phosphate + UDP-alpha-D-galactose (R00955, EC 2.7.7.12). Catalysed by UDPglucose--hexose-1-phosphate uridylyltransferase: A8F97_12245.
4. UDP-alpha-D-galactose <=> UDP-glucose. UDP-glucose <=> UDP-alpha-D-galactose (R00291, EC 5.1.3.2). Catalysed by UDP-glucose 4-epimerase: A8F97_03355.

[Galactonate degradation, De Ley-Doudoroff pathway, galactonate => glycerate-3P (module M00552, complete in this genome)]
1. D-Galactonate => 2-Dehydro-3-deoxy-D-galactonate. D-Galactonate <=> 2-Dehydro-3-deoxy-D-galactonate + H2O (R03033, EC 4.2.1.6). Catalysed by galactonate dehydratase: A8F97_11005, A8F97_18240.
2. 2-Dehydro-3-deoxy-D-galactonate => 2-Dehydro-3-deoxy-6-phospho-D-galactonate. ATP + 2-Dehydro-3-deoxy-D-galactonate <=> ADP + 2-Dehydro-3-deoxy-6-phospho-D-galactonate (R03387, EC 2.7.1.58). Catalysed by 2-dehydro-3-deoxygalactonokinase: A8F97_18250.
3. 2-Dehydro-3-deoxy-6-phospho-D-galactonate => D-Glyceraldehyde 3-phosphate. 2-Dehydro-3-deoxy-6-phospho-D-galactonate <=> Pyruvate + D-Glyceraldehyde 3-phosphate (R01064, EC 4.1.2.21). Catalysed by 2-dehydro-3-deoxyphosphogalactonate aldolase: A8F97_18245.
4. D-Glyceraldehyde 3-phosphate => 3-Phospho-D-glyceroyl phosphate. D-Glyceraldehyde 3-phosphate + Orthophosphate + NAD+ <=> 3-Phospho-D-glyceroyl phosphate + NADH + H+ (R01061, EC 1.2.1.12). Catalysed by glyceraldehyde 3-phosphate dehydrogenase (phosphorylating): A8F97_07325.
5. 3-Phospho-D-glyceroyl phosphate => 3-Phospho-D-glycerate. ATP + 3-Phospho-D-glycerate <=> ADP + 3-Phospho-D-glyceroyl phosphate (R01512, EC 2.7.2.3). Catalysed by phosphoglycerate kinase: A8F97_22015.

[Further reactions]
D-Tagatose 6-phosphate <=> D-Tagatose 1,6-bisphosphate. D-Tagatose 6-phosphate + ATP <=> D-Tagatose 1,6-bisphosphate + ADP (R03236, EC 2.7.1.11). Catalysed by 6-phosphofructokinase 1: A8F97_07370, A8F97_17680.
D-Tagatose 1,6-bisphosphate <=> Glycerone phosphate + D-Glyceraldehyde 3-phosphate (R01069, EC 4.1.2.40). Catalysed by tagatose 1,6-diphosphate aldolase GatY/KbaY: A8F97_06670; D-tagatose-1,6-bisphosphate aldolase subunit GatZ/KbaZ: A8F97_06705.
D-Tagatose 6-phosphate <=> D-Tagatose 1,6-bisphosphate. CTP + D-Tagatose 6-phosphate <=> CDP + D-Tagatose 1,6-bisphosphate (R03237, EC 2.7.1.11). Catalysed by 6-phosphofructokinase 1: A8F97_07370, A8F97_17680.
D-Tagatose 6-phosphate <=> D-Tagatose 1,6-bisphosphate. UTP + D-Tagatose 6-phosphate <=> UDP + D-Tagatose 1,6-bisphosphate (R03238, EC 2.7.1.11). Catalysed by 6-phosphofructokinase 1: A8F97_07370, A8F97_17680.
D-Tagatose 6-phosphate <=> D-Tagatose 1,6-bisphosphate. ITP + D-Tagatose 6-phosphate <=> IDP + D-Tagatose 1,6-bisphosphate (R03239, EC 2.7.1.11). Catalysed by 6-phosphofructokinase 1: A8F97_07370, A8F97_17680.
Lactose => alpha-D-Glucose + D-Galactose. Lactose + H2O <=> alpha-D-Glucose + D-Galactose (R01678, EC 3.2.1.23). Catalysed by beta-galactosidase: lacZ (A8F97_09935).
alpha-D-Glucose <=> alpha-D-Glucose 6-phosphate. ATP + alpha-D-Glucose <=> ADP + alpha-D-Glucose 6-phosphate (R01786, EC 2.7.1.2). Catalysed by glucokinase: A8F97_03415.
Galactan => D-Galactose. Galactan + H2O <=> D-Galactose + Galactan (R01105, EC 3.2.1.23). Catalysed by beta-galactosidase: lacZ; beta-galactosidase: A8F97_05505, A8F97_12285.
alpha-D-Galactosyl-(1->3)-1D-myo-inositol <=> D-Galactose + myo-Inositol. alpha-D-Galactosyl-(1->3)-1D-myo-inositol + H2O <=> myo-Inositol + D-Galactose (R01194, EC 3.2.1.22). Catalysed by alpha-galactosidase: A8F97_14705.
Raffinose => Sucrose. Raffinose + H2O <=> D-Galactose + Sucrose (R01103, EC 3.2.1.22). Catalysed by alpha-galactosidase: A8F97_14705.
Sucrose => D-Glucose + D-Fructose. Sucrose + H2O <=> D-Fructose + D-Glucose (R00801, EC 3.2.1.20, 3.2.1.26). Catalysed by alpha-glucosidase: A8F97_05550; beta-fructofuranosidase: A8F97_16475.
Raffinose => Melibiose. Raffinose + H2O <=> Melibiose + D-Fructose (R02410, EC 3.2.1.26). Catalysed by beta-fructofuranosidase: A8F97_16475.
Melibiose => D-Galactose + D-Glucose. Melibiose + H2O <=> D-Galactose + D-Glucose (R01101, EC 3.2.1.22). Catalysed by alpha-galactosidase: A8F97_14705.
Stachyose => D-Galactose + Raffinose. Stachyose + H2O <=> Raffinose + D-Galactose (R03634, EC 3.2.1.22). Catalysed by alpha-galactosidase: A8F97_14705.
Stachyose => D-Gal alpha 1->6D-Gal alpha 1->6D-Glucose. Stachyose + H2O <=> D-Gal alpha 1->6D-Gal alpha 1->6D-Glucose + D-Fructose (R03635, EC 3.2.1.26). Catalysed by beta-fructofuranosidase: A8F97_16475.
D-Gal alpha 1->6D-Gal alpha 1->6D-Glucose => Melibiose + D-Galactose. D-Gal alpha 1->6D-Gal alpha 1->6D-Glucose + H2O <=> D-Galactose + Melibiose (R05549, EC 3.2.1.22). Catalysed by alpha-galactosidase: A8F97_14705.
D-Glucose 1-phosphate <=> UDP-glucose. UTP + D-Glucose 1-phosphate <=> Diphosphate + UDP-glucose (R00289, EC 2.7.7.9). Catalysed by UTP--glucose-1-phosphate uridylyltransferase: A8F97_07225, A8F97_03590.
D-Glucose 1-phosphate <=> alpha-D-Glucose 6-phosphate (R00959, EC 5.4.2.2). Catalysed by phosphoglucomutase: A8F97_03085.
3-beta-D-Galactosyl-sn-glycerol <=> Glycerol + D-Galactose. 3-beta-D-Galactosyl-sn-glycerol + H2O <=> D-Galactose + Glycerol (R01104, EC 3.2.1.22). Catalysed by alpha-galactosidase: A8F97_14705.
Epimelibiose <=> D-Mannose + D-Galactose. Epimelibiose + H2O <=> D-Mannose + D-Galactose (R01329, EC 3.2.1.22). Catalysed by alpha-galactosidase: A8F97_14705.
Melibiitol <=> D-Sorbitol + D-Galactose. Melibiitol + H2O <=> D-Sorbitol + D-Galactose (R02926, EC 3.2.1.22). Catalysed by alpha-galactosidase: A8F97_14705.
N-Acetyl-D-galactosamine => N-Acetyl-D-galactosamine 6-phosphate. N-Acetyl-D-galactosamine + Protein N(pi)-phospho-L-histidine <=> N-Acetyl-D-galactosamine 6-phosphate + Protein histidine (R08366, EC 2.7.1.-). Catalysed by N-acetylgalactosamine PTS system EIIA component: A8F97_06685; N-acetylgalactosamine PTS system EIIB component: A8F97_06700; N-acetylgalactosamine PTS system EIIC component: A8F97_06695; N-acetylgalactosamine PTS system EIID component: A8F97_06690.
N-Acetyl-D-galactosamine 6-phosphate => D-Galactosamine 6-phosphate. N-Acetyl-D-galactosamine 6-phosphate + H2O <=> D-Galactosamine 6-phosphate + Acetate (R05168, EC 3.5.1.-). Catalysed by N-acetylgalactosamine-6-phosphate deacetylase: A8F97_06680.
D-Galactosamine 6-phosphate => D-Tagatose 6-phosphate. D-Galactosamine 6-phosphate + H2O <=> D-Tagatose 6-phosphate + Ammonia (R08365, EC 3.5.99.-). Catalysed by D-galactosamine 6-phosphate deaminase/isomerase: A8F97_06675.
D-Galactosamine => D-Galactosamine 6-phosphate. D-Galactosamine + Protein N(pi)-phospho-L-histidine <=> D-Galactosamine 6-phosphate + Protein histidine (R08367, EC 2.7.1.-). Catalysed by N-acetylgalactosamine PTS system EIIA component: A8F97_06685.

[Modules complete in this genome]
Galactonate degradation, De Ley-Doudoroff pathway, galactonate => glycerate-3P (M00552)
Galactose degradation, Leloir pathway, galactose => alpha-D-glucose-1P (M00632)
UDP-Gal biosynthesis, Gal => UDP-Gal (M00554)
